Menaquinone biosynthesis in Mesobacillus jeotgali SBJS01

Genome GCF_014856545.2 (Bacilli); 8 of 12 orthologous groups present.

- MenF, Isochorismate synthase (COG1169; EC 5.4.4.2): FOF60_RS19385 (WP_192473568.1, 468 aa)
  chorismate = isochorismate
- MenD, 2-succinyl-5-enolpyruvyl-6-hydroxy-3-cyclohexene-1-carboxylate synthase (COG1165; EC 2.2.1.9): FOF60_RS19380 (WP_192473567.1, 583 aa)
  isochorismate + 2-oxoglutarate + H(+) = 5-enolpyruvoyl-6-hydroxy-2-succinyl-cyclohex-3-ene-1-carboxylate + CO2
- MenH, 2-succinyl-6-hydroxy-2,4-cyclohexadiene-1-carboxylate synthase (COG0596; EC 4.2.99.20): FOF60_RS02055 (WP_264647629.1, 284 aa), FOF60_RS03435 (WP_192469755.1, 264 aa), FOF60_RS03745 (WP_192469705.1, 319 aa), FOF60_RS06195 (WP_192473089.1, 300 aa), FOF60_RS10560 (WP_192472423.1, 283 aa), FOF60_RS11380 (WP_192473646.1, 316 aa), FOF60_RS11450 (WP_192471220.1, 291 aa), FOF60_RS12525 (WP_192472061.1, 263 aa), FOF60_RS15045 (WP_192470549.1, 256 aa), FOF60_RS19300 (WP_192473412.1, 263 aa), FOF60_RS19375 (WP_192473566.1, 269 aa), FOF60_RS20450 (WP_192472613.1, 284 aa), FOF60_RS23910 (WP_192472001.1, 349 aa), FOF60_RS23915 (WP_192472002.1, 290 aa)
  5-enolpyruvoyl-6-hydroxy-2-succinyl-cyclohex-3-ene-1-carboxylate = (1R,6R)-6-hydroxy-2-succinyl-cyclohexa-2,4-diene-1-carboxylate + pyruvate
- MenE/FadK, O-succinylbenzoic acid-CoA ligase (COG0318; EC 6.2.1.26): FOF60_RS04990 (WP_319801568.1, 417 aa), FOF60_RS05005 (WP_192469485.1, 523 aa), FOF60_RS05015 (WP_192469483.1, 539 aa), FOF60_RS06050 (WP_192473299.1, 518 aa), FOF60_RS06210 (WP_192473084.1, 519 aa), FOF60_RS06265 (WP_192473068.1, 530 aa), FOF60_RS12280 (WP_192473465.1, 537 aa), FOF60_RS12320 (WP_192473472.1, 505 aa), FOF60_RS12415 (WP_192472134.1, 558 aa), FOF60_RS14945 (WP_192470588.1, 546 aa), FOF60_RS18375 (WP_192471452.1, 567 aa), FOF60_RS19365 (WP_192473564.1, 496 aa), FOF60_RS24405 (WP_319801569.1, 95 aa)
  2-succinylbenzoate + ATP + CoA = 2-succinylbenzoyl-CoA + AMP + diphosphate
- MenB, 1,4-dihydroxy-2-naphthoyl-CoA synthase (COG0447; EC 4.1.3.36): FOF60_RS19370 (WP_192473565.1, 272 aa)
  2-succinylbenzoyl-CoA + H(+) = 1,4-dihydroxy-2-naphthoyl-CoA + H2O
- FadM, 1,4-dihydroxy-2-naphthoyl-CoA hydrolase (COG0824; EC 3.1.2.28): FOF60_RS02655 (WP_225650394.1, 142 aa), FOF60_RS12290 (WP_192473467.1, 133 aa), FOF60_RS13135 (WP_192472348.1, 147 aa), FOF60_RS18275 (WP_192471470.1, 155 aa)
  1,4-dihydroxy-2-naphthoyl-CoA + H2O = 1,4-dihydroxy-2-naphthoate + CoA + H(+)
- MenA, 1,4-dihydroxy-2-naphthoate polyprenyltransferase (COG1575; EC 2.5.1.74): FOF60_RS19390 (WP_192473569.1, 310 aa)
  an all-trans-polyprenyl diphosphate + 1,4-dihydroxy-2-naphthoate + H(+) = a 2-demethylmenaquinol + CO2 + diphosphate
- MtnN, Futalosine hydrolase (COG0775; EC 3.2.2.26): FOF60_RS09725 (WP_192471298.1, 232 aa), FOF60_RS17645 (WP_192470805.1, 234 aa)
  futalosine + H2O = dehypoxanthine futalosine + hypoxanthine
Not found in this genome: MenC (COG1441), MqnA (COG1427), Add (COG1816), MqnD (COG2107)
